Galactose metabolism in Alicyclobacillus herbarius DSM 13609
Subsystem of EMBL GEMs Alicyclobacillus herbarius DSM 13609, a genome-scale metabolic model of Alicyclobacillus herbarius DSM 13609. It holds 4 reactions and 2 genes.
The model file names no subsystems; reactions are grouped by the subsystem or pathway that their identifiers have in BiGG, VMH, KEGG or MetaCyc, so a group may be only a fragment of its pathway.

1. Galactose 1 phosphate uridylyltransferase (GALT), EC 2.7.7.64
   Alpha-D-Galactose 1-phosphate + H+ + UTP <=> Diphosphate + UDPgalactose  (cytosol)
   Genes: WP_026961300.1

2. Raffinose galactohydrolase (RAFGH), EC 3.2.1.22
   H2O + Raffinose => D-Galactose + Sucrose  (cytosol)
   Genes: WP_051343986.1

3. Beta-glucuronidase (tryptophanyl) (GLCAASE3)
   H2O + Tryptophanyl-beta-D-glucuronide => D-Glucuronate + H+ + L-Tryptophan  (cytosol)

4. Glucuronosyltransferase (tryptophanyl) (GLCURT)
   L-Tryptophan + UDP-D-glucuronate <=> UDP + Tryptophanyl-beta-D-glucuronide  (cytosol)

Genes: WP_026961300.1, WP_051343986.1